Fatty acids biosynthesis in Cognaticolwellia beringensis NB097-1

Genome GCF_002076895.1 (Gammaproteobacteria); 14 of 15 orthologous groups present.

- AccA, Acetyl-CoA carboxylase alpha subunit (COG0825; EC 6.4.1.2): B5D82_RS16370 (WP_081153034.1, 318 aa)
- AccB, Biotin carboxyl carrier protein (COG0511): B5D82_RS02930 (WP_081149113.1, 589 aa), B5D82_RS10805 (WP_081151470.1, 146 aa)
- AccC, Biotin carboxylase (COG0439; EC 6.3.4.14): B5D82_RS10800 (WP_081151467.1, 448 aa), B5D82_RS11565 (WP_081151690.1, 382 aa)
- AccD, Acetyl-CoA carboxylase beta subunit (COG0777; EC 6.4.1.2): B5D82_RS13050 (WP_081152108.1, 285 aa)
- FabD, Malonyl CoA-acyl carrier protein transacylase (COG0331; EC 2.3.1.39): B5D82_RS11665 (WP_081151717.1, 363 aa), B5D82_RS18540 (WP_081153810.1, 311 aa)
- FabH, 3-oxoacyl-[acyl-carrier-protein] synthase III (COG0332; EC 2.3.1.41;EC 2.3.1.180): B5D82_RS03285 (WP_081149219.1, 356 aa)
- FabG, 3-oxoacyl-[acyl-carrier-protein] reductase (COG1028; EC 1.1.1.100): B5D82_RS02590 (WP_081154257.1, 241 aa), B5D82_RS03320 (WP_081149231.1, 167 aa), B5D82_RS04260 (WP_081149498.1, 275 aa), B5D82_RS06125 (WP_081149998.1, 253 aa), B5D82_RS09925 (WP_081151221.1, 248 aa), B5D82_RS11010 (WP_081151531.1, 256 aa), B5D82_RS11035 (WP_081151540.1, 261 aa), B5D82_RS11110 (WP_081151561.1, 247 aa), B5D82_RS11180 (WP_081151583.1, 293 aa), B5D82_RS11195 (WP_081151588.1, 261 aa), B5D82_RS11210 (WP_081151592.1, 263 aa), B5D82_RS11240 (WP_081151600.1, 263 aa), B5D82_RS11245 (WP_081151601.1, 255 aa), B5D82_RS11325 (WP_081151624.1, 267 aa), B5D82_RS13455 (WP_081152220.1, 260 aa), B5D82_RS16100 (WP_081152955.1, 245 aa), B5D82_RS16415 (WP_157673923.1, 245 aa), B5D82_RS17935 (WP_081153582.1, 253 aa), B5D82_RS17955 (WP_081153591.1, 255 aa), B5D82_RS18535 (WP_081153808.1, 244 aa)
- FabA, 3-hydroxymyristoyl/3-hydroxydecanoyl-[acyl carrier protein] dehydratase (COG0764; EC 4.2.1.59): B5D82_RS16345 (WP_081153027.1, 150 aa), B5D82_RS18690 (WP_081153845.1, 171 aa)
- FabB, 3-oxoacyl-[acyl-carrier-protein] synthase (COG0304; EC 2.3.1.41): B5D82_RS06710 (WP_081150141.1, 631 aa), B5D82_RS13020 (WP_081152100.1, 403 aa), B5D82_RS18525 (WP_081153806.1, 410 aa)
- PaaJ, Acetyl-CoA acetyltransferase (COG0183; EC 2.3.1.9): B5D82_RS02040 (WP_081148821.1, 435 aa), B5D82_RS05425 (WP_081149806.1, 399 aa), B5D82_RS10725 (WP_081151436.1, 387 aa), B5D82_RS10940 (WP_081151512.1, 400 aa), B5D82_RS11055 (WP_081151546.1, 391 aa), B5D82_RS11125 (WP_081151566.1, 403 aa), B5D82_RS11175 (WP_081151582.1, 383 aa), B5D82_RS11330 (WP_081151625.1, 401 aa), B5D82_RS15855 (WP_081152888.1, 394 aa)
- FadB, 3-hydroxyacyl-CoA dehydrogenase (COG1250; EC 1.1.1.35): B5D82_RS02045 (WP_081148823.1, 717 aa), B5D82_RS05430 (WP_081149807.1, 699 aa), B5D82_RS10720 (WP_081151434.1, 720 aa), B5D82_RS10980 (WP_081151523.1, 684 aa)
- CaiD, Enoyl-CoA hydratase/carnithine racemase (COG1024; EC 4.2.1.17;EC 4.2.1.149): B5D82_RS00680 (WP_081148411.1, 260 aa), B5D82_RS02045 (WP_081148823.1, 717 aa), B5D82_RS05430 (WP_081149807.1, 699 aa), B5D82_RS05440 (WP_081149810.1, 244 aa), B5D82_RS06120 (WP_081149997.1, 388 aa), B5D82_RS10420 (WP_081151355.1, 245 aa), B5D82_RS10720 (WP_081151434.1, 720 aa), B5D82_RS10930 (WP_081151508.1, 263 aa), B5D82_RS10980 (WP_081151523.1, 684 aa), B5D82_RS11030 (WP_081151538.1, 261 aa), B5D82_RS11150 (WP_081151574.1, 288 aa), B5D82_RS11160 (WP_081151577.1, 250 aa), B5D82_RS12035 (WP_081151825.1, 266 aa), B5D82_RS15505 (WP_081152793.1, 269 aa), B5D82_RS15835 (WP_081152881.1, 287 aa), B5D82_RS17905 (WP_081154605.1, 231 aa)
- CaiA, Acyl-CoA dehydrogenase (COG1960; EC 1.3.99.-): B5D82_RS00605 (WP_081148383.1, 592 aa), B5D82_RS00685 (WP_081148412.1, 386 aa), B5D82_RS02220 (WP_081148875.1, 384 aa), B5D82_RS05385 (WP_081149794.1, 373 aa), B5D82_RS05390 (WP_081149795.1, 399 aa), B5D82_RS05395 (WP_081149797.1, 382 aa), B5D82_RS06110 (WP_081149994.1, 597 aa), B5D82_RS11000 (WP_081151528.1, 406 aa), B5D82_RS11045 (WP_081151543.1, 377 aa), B5D82_RS11060 (WP_081151548.1, 389 aa), B5D82_RS11065 (WP_081151549.1, 399 aa), B5D82_RS11070 (WP_081151551.1, 370 aa), B5D82_RS11165 (WP_081151579.1, 387 aa), B5D82_RS11170 (WP_081151580.1, 353 aa), B5D82_RS11310 (WP_081151619.1, 385 aa), B5D82_RS11315 (WP_081151621.1, 398 aa), B5D82_RS11655 (WP_081151714.1, 397 aa), B5D82_RS15845 (WP_081152885.1, 389 aa), B5D82_RS16470 (WP_081153062.1, 393 aa), B5D82_RS17890 (WP_081153564.1, 598 aa), B5D82_RS17930 (WP_081153580.1, 601 aa), B5D82_RS17945 (WP_081153586.1, 402 aa), B5D82_RS19355 (WP_081154087.1, 805 aa), B5D82_RS19370 (WP_081154093.1, 606 aa)
- AcpP, Acyl carrier protein (COG0236): B5D82_RS18530 (WP_077286054.1, 77 aa)
Not found in this genome: FabI (COG0623)
